Type IV secretion system in Skermania piniformis DSM 43998

Genome GCF_019285775.1 (Actinomycetota); 2 of 18 orthologous groups present.

- VirB4, Type IV secretion system ATPase VirB4 (COG3451): KV203_RS09035 (WP_066468104.1, 552 aa), KV203_RS13335 (WP_246600145.1, 482 aa), KV203_RS14245 (WP_066475034.1, 516 aa), KV203_RS19720 (WP_246600159.1, 182 aa)
- VirD4, Type IV secretion/DNA transfer system ATPase VirD4/TraG/TraD (COG3505): KV203_RS09050 (WP_066468110.1, 613 aa), KV203_RS13325 (WP_217995942.1, 583 aa), KV203_RS14255 (WP_066475025.1, 590 aa)
Not found in this genome: VirB1 (COG6031), VirB2 (COG3838), VirB3 (COG3702), VirB5 (COG6032), VirB6 (COG3704), VirB7 (COG6033), VirB8 (COG3736), VirB9 (COG3504), VirB10 (COG2948), VirB11 (COG0630), VirD2 (COG3843), VirJ (COG3946), TraF (COG4959), TrbD (COG5268), TrbF (COG3701), TrbL (COG3846)
